Organism: Eucalyptus grandis
Source: MapMan bin assignment (PLAZA 5.0)

Component (1):
- LOC104414438 (eukaryotic translation initiation factor)

Component (5):
- Eucgr.L01123
- Eucgr.L03242
- LOC104436020 (eukaryotic translation initiation factor)
- LOC104436025 (eukaryotic translation initiation factor)
- LOC104436026 (eukaryotic translation initiation factor)

MapMan bin: Protein biosynthesis > translation initiation > mRNA loading > eIF-iso4F unwinding complex
Identifier: 17.4.2.4
Parent bin: Protein biosynthesis > translation initiation > mRNA loading
Child terms with annotated genes: Protein biosynthesis > translation initiation > mRNA loading > eIF-iso4F unwinding complex > component eIF-iso4E (1); Protein biosynthesis > translation initiation > mRNA loading > eIF-iso4F unwinding complex > component eIF-iso4G (5)
